Organism: Nocardiopsis flavescens. Proteins placed by automatic annotation (unreviewed entries).

Sub-pathway: (S)-ureidoglycolate from allantoate (aminidohydrolase route)
Step 1 of 1: allantoicase (EC 3.5.3.4). Genes: alc (SAMN05421803_102249, A0A1M6EDN9)
  allantoate + H2O = (S)-ureidoglycolate + urea [RHEA:11016]

Pathway: (S)-allantoin degradation (nitrogen metabolism) in Nocardiopsis flavescens.
